Organism: Chenopodium quinoa. Proteins placed by automatic annotation (unreviewed entries).

Other members. Genes: LOC110695265 (A0A803KXC1), LOC110713460 (A0A803MQT0), AUR62040729 (A0A803N556), AUR62041840 (A0A803N7T6)

Pathway: 1-deoxy-D-xylulose 5-phosphate biosynthesis (metabolic intermediate biosynthesis) in Chenopodium quinoa.
